Sema6c
Organism: Rattus norvegicus
Protein name: Semaphorin-6C

Receptors in cell-cell communication lists:
- Nrcam (Neuronal cell adhesion molecule): listed by ConnectomeDB2025; inferred from the human pair; PMID 22632726
- Plxna1: listed by ConnectomeDB2025; inferred from the human pair; PMID 17145500, 22632726